# Ribosome - Sodalis praecaptivus
KEGG pathway sod03010
Organism: Sodalis praecaptivus (Prokaryotes > Bacteria > Enterobacteria > Sodalis)
Derived from the reference map by orthology, which does not show that the pathway is active here.
Class: Genetic Information Processing > Translation

[Genes]
* rpsA (Sant_2631): 30S ribosomal protein S1 [K02945]
* rpsB (Sant_0896): 30S ribosomal protein S2 [K02967]
* rpsC (Sant_0432): 30S ribosomal protein S3 [K02982]
* rpsD (Sant_0450): 30S ribosomal protein S4 [K02986]
* rpsE (Sant_0443): 30S ribosomal protein S5 [K02988]
* rpsF (Sant_3494): 30S ribosomal protein S6 [K02990]
* rpsG (Sant_0417): 30S ribosomal protein S7 [K02992]
* rpsH (Sant_0440): 30S ribosomal protein S8 [K02994]
* rpsI (Sant_3683): 30S ribosomal protein S9 [K02996]
* rpsJ (Sant_0425): 30S ribosomal protein S10 [K02946]
* rpsK (Sant_0449): 30S ribosomal subunit protein S11 [K02948]
* rpsL (Sant_0416): 30S ribosomal protein S12 [K02950]
* rpsM (Sant_0448): 30S ribosomal protein S13 [K02952]
* rpsN (Sant_0439): 30S ribosomal protein S14 [K02954]
* rpsO (Sant_3450): 30S ribosomal protein S15 [K02956]
* rpsP (Sant_3213): 30S ribosomal protein S16 [K02959]
* rpsQ (Sant_0435): 30S ribosomal protein S17 [K02961]
* rpsR (Sant_3492): 30S ribosomal protein S18 [K02963]
* rpsS (Sant_0430): 30S ribosomal protein S19 [K02965]
* rpsT (Sant_3399): 30S ribosomal protein S20 [K02968]
* rpsU (Sant_3625): 30S ribosomal protein S21 [K02970]
* rplA (Sant_3926): 50S ribosomal protein L1 [K02863]
* rplB (Sant_0429): 50S ribosomal protein L2 [K02886]
* rplC (Sant_0426): 50S ribosomal protein L3 [K02906]
* rplD (Sant_0427): 50S ribosomal protein L4 [K02926]
* rplE (Sant_0438): 50S ribosomal protein L5 [K02931]
* rplF (Sant_0441): 50S ribosomal protein L6 [K02933]
* rplL (Sant_3924): 50S ribosomal protein L7/L12 [K02935]
* rplI (Sant_3491): 50S ribosomal protein L9 [K02939]
* rplJ (Sant_3925): 50S ribosomal protein L10 [K02864]
* rplK (Sant_3927): 50S ribosomal protein L11 [K02867]
* rplM (Sant_3684): 50S ribosomal protein L13 [K02871]
* rplN (Sant_0436): 50S ribosomal protein L14 [K02874]
* rplO (Sant_0445): 50S ribosomal protein L15 [K02876]
* rplP (Sant_0433): 50S ribosomal protein L16 [K02878]
* rplQ (Sant_0452): 50S ribosomal protein L17 [K02879]
* rplR (Sant_0442): 50S ribosomal protein L18 [K02881]
* rplS (Sant_3210): 50S ribosomal protein L19 [K02884]
* rplT (Sant_2077): 50S ribosomal protein L20 [K02887]
* rplU (Sant_3470): 50S ribosomal protein L21 [K02888]
* rplV (Sant_0431): 50S ribosomal protein L22 [K02890]
* rplW (Sant_0428): 50S ribosomal protein L23 [K02892]
* rplX (Sant_0437): 50S ribosomal protein L24 [K02895]
* rplY (Sant_1395): 50S ribosomal protein L25 [K02897]
* rpmA (Sant_3469): 50S ribosomal protein L27 [K02899]
* rpmB (Sant_4018): 50S ribosomal protein L28 [K02902]
* rpmC (Sant_0434): 50S ribosomal protein L29 [K02904]
* rpmD (Sant_0444): 50S ribosomal protein L30 [K02907]
* rpmE (Sant_2982): Ribosomal protein L31 [K02909]
* rpmE2 (Sant_3965): 50S ribosomal protein L31 [K02909]
* rpmF (Sant_2482): 50S ribosomal protein L32 [K02911]
* rpmG (Sant_4017): 50S ribosomal protein L33 [K02913]
* rpmH (Sant_0075): 50S ribosomal protein L34 [K02914]
* rpmI (Sant_2078): 50S ribosomal protein L35 [K02916]
* rpmJ2 (Sant_2983): 50S ribosomal protein L36 [K02919]
* rpmJ1 (Sant_0447): 50S ribosomal protein L36 [K02919]
* Sant_r3906: 16S ribosomal RNA [K01977]
* Sant_r4091: 16S ribosomal RNA [K01977]
* Sant_r3946: 16S ribosomal RNA [K01977]
* Sant_r3169: 16S ribosomal RNA [K01977]
* Sant_r0470: 16S ribosomal RNA [K01977]
* Sant_r0262: 16S ribosomal RNA [K01977]
* Sant_r0927: 16S ribosomal RNA [K01977]
* Sant_r0264: 23S ribosomal RNA [K01980]
* Sant_r0929: 23S ribosomal RNA [K01980]
* Sant_r0473: 23S ribosomal RNA [K01980]
* Sant_r3167: 23S ribosomal RNA [K01980]
* Sant_r3943: 23S ribosomal RNA [K01980]
* Sant_r3903: 23S ribosomal RNA [K01980]
* Sant_r4089: 23S ribosomal RNA [K01980]
* Sant_r0265: 5S ribosomal RNA [K01985]
* Sant_r3166: 5S ribosomal RNA [K01985]
* Sant_r0474: 5S ribosomal RNA [K01985]
* Sant_r4088: 5S ribosomal RNA [K01985]
* Sant_r0476: 5S ribosomal RNA [K01985]
* Sant_r0930: 5S ribosomal RNA [K01985]
* Sant_r3942: 5S ribosomal RNA [K01985]
* Sant_r3940: 5S ribosomal RNA [K01985]
* Sant_r3902: 5S ribosomal RNA [K01985]
